A KEGG organism pathway
Organism: Bubalus kerabau (carabao) (Eukaryotes > Animals > Mammals > Artiodactyla)
Projected from a reference pathway through KEGG orthologs, so not all of it need apply to this organism.
Only part of this genome's gene assignments is listed here.

## Interactions and regulation (reference wiring, genes placed by orthology)
* Key: -> activation, -| inhibition, => induced expression, =| repressed expression, --- binding, -+- dissociation, ..> indirect effect, -/- lost interaction, ... state change.
* ABL1/BCR -> GRB2; 129648975 [STAT5A]/129648976 [STAT5B]
* ABL1/BCR -> the complex of CRKL/CRK + CBL; SHC1 group (SHC1, SHC2, SHC3, SHC4) (phosphorylation)
* ABL1/BCR ..> MYC
* the complex of CRKL/CRK + CBL -> PIK3CA group (PIK3CA, PIK3CB, PIK3CD, PIK3R2, PIK3R1, PIK3R3)
* PIK3CA group is linked to AKT2/AKT1/AKT3 via Phosphatidylinositol-3,4,5-trisphosphate
* AKT2/AKT1/AKT3 -> CHUK/IKBKB/IKBKG; MDM2 (phosphorylation)
* AKT2/AKT1/AKT3 -| BAD; CDKN1B (phosphorylation)
* BAD -| BCL2L1
* CHUK/IKBKB/IKBKG phosphorylates NFKBIA
* GRB2 -> GAB2; SOS2/SOS1
* GAB2 -> PIK3CA group; PTPN11
* SOS2/SOS1 -> HRAS/KRAS/NRAS
* HRAS/KRAS/NRAS -> BRAF/RAF1/ARAF
* BRAF/RAF1/ARAF -> MAP2K1/MAP2K2 (phosphorylation)
* MAP2K1/MAP2K2 -> MAPK1/MAPK3 (phosphorylation)
* 129648975 [STAT5A]/129648976 [STAT5B] => BCL2L1
* NFKB1/RELA -+- NFKBIA
* CDKN1A -| CDK4/CDK6
* CDK4/CDK6 phosphorylates RB1
* E2F1/E2F2/E2F3 -+- RB1
* TGFB1/TGFB2/TGFB3 -> the complex of TGFBR2 + TGFBR1
* the complex of TGFBR2 + TGFBR1 -> SMAD3 (phosphorylation)
* SMAD4 --- SMAD3
* MECOM -> the complex of HDAC2/HDAC1 + CTBP2/CTBP1
* MECOM/RUNX1 -> the complex of HDAC2/HDAC1 + CTBP2/CTBP1

## Genes
* PIK3CA (129643848): phosphatidylinositol-4,5-bisphosphate 3-kinase catalytic subunit alpha/beta/delta [K00922; EC 2.7.1.153]
* PIK3CB (129644127): phosphatidylinositol-4,5-bisphosphate 3-kinase catalytic subunit alpha/beta/delta [K00922; EC 2.7.1.153]
* PIK3CD (129653077): phosphatidylinositol-4,5-bisphosphate 3-kinase catalytic subunit alpha/beta/delta [K00922; EC 2.7.1.153]
* CDK4 (129650362): cyclin-dependent kinase 4 [K02089; EC 2.7.11.22]
* CDK6 (129658878): cyclin-dependent kinase 6 [K02091; EC 2.7.11.22]
* BAD (129652381): Bcl-2-antagonist of cell death [K02158]
* BAX (129632171): apoptosis regulator BAX [K02159]
* NFKB1 (129657537): nuclear factor NF-kappa-B p105 subunit [K02580]
* PIK3R2 (129623668): phosphoinositide-3-kinase regulatory subunit alpha/beta/delta [K02649]
* PIK3R1 (129633234): phosphoinositide-3-kinase regulatory subunit alpha/beta/delta [K02649]
* PIK3R3 (129655509): phosphoinositide-3-kinase regulatory subunit alpha/beta/delta [K02649]
* HRAS (129652171): GTPase HRas [K02833]
* SOS2 (129621308): son of sevenless [K03099]
* SOS1 (129622942): son of sevenless [K03099]
* POLK (129620837): DNA polymerase kappa [K03511; EC 2.7.7.7]
* GRB2 (129648635): growth factor receptor-bound protein 2 [K04364]
* BRAF (129659580): B-Raf proto-oncogene serine/threonine-protein kinase [K04365; EC 2.7.11.1]
* RAF1 (129634939): RAF proto-oncogene serine/threonine-protein kinase [K04366; EC 2.7.11.1]
* MAP2K1 (129620923): mitogen-activated protein kinase kinase 1 [K04368; EC 2.7.12.2]
* MAP2K2 (129627606): mitogen-activated protein kinase kinase 2 [K04369; EC 2.7.12.2]
* MAPK1 (129629641): mitogen-activated protein kinase 1/3 [K04371; EC 2.7.11.24]
* MAPK3 (129637806): mitogen-activated protein kinase 1/3 [K04371; EC 2.7.11.24]
* MYC (129626603): Myc proto-oncogene protein [K04377]
* TGFBR2 (129635368): TGF-beta receptor type-2 [K04388; EC 2.7.11.30]
* GADD45B (129642090): growth arrest and DNA-damage-inducible protein [K04402]
* GADD45G (129650531): growth arrest and DNA-damage-inducible protein [K04402]
* GADD45A (129655295): growth arrest and DNA-damage-inducible protein [K04402]
* CRKL (129629669): C-crk adapter molecule crk [K04438]
* CRK (129649500): C-crk adapter molecule crk [K04438]
* AKT2 (129630832): RAC serine/threonine-protein kinase [K04456; EC 2.7.11.1]
* AKT1 (129633877): RAC serine/threonine-protein kinase [K04456; EC 2.7.11.1]
* AKT3 (129652971): RAC serine/threonine-protein kinase [K04456; EC 2.7.11.1]
* MECOM (129643906): [histone H3]-lysine9 N-methyltransferase (ecotropic virus integration site 1 protein) [K04462; EC 2.1.1.367]
* CHUK (129636846): inhibitor of nuclear factor kappa-B kinase subunit alpha [K04467; EC 2.7.11.10]
* CTBP2 (129637006): C-terminal binding protein [K04496; EC 1.1.1.428]
* CTBP1 (129658185): C-terminal binding protein [K04496; EC 1.1.1.428]
* SMAD4 (129636247): mothers against decapentaplegic homolog 4 [K04501]
* BCL2L1 (129625823): Bcl-2-like 1 (apoptosis regulator Bcl-X) [K04570]
* TGFBR1 (129650307): TGF-beta receptor type-1 [K04674; EC 2.7.11.30]
* CBL (129628815): E3 ubiquitin-protein ligase CBL [K04707; EC 2.3.2.27]
* NFKBIA (129634376): NF-kappa-B inhibitor alpha [K04734]
* RELA (129652322): transcription factor p65 [K04735]
* HDAC2 (129619781): histone deacetylase 1/2 [K06067; EC 3.5.1.98]
* HDAC1 (129646904): histone deacetylase 1/2 [K06067; EC 3.5.1.98]
* SHC1 (129654671): SHC-transforming protein 1 [K06279]
* RB1 (129624350): retinoblastoma-associated protein [K06618]
* ABL1 (129623658): abelson tyrosine-protein kinase 1 [K06619; EC 2.7.10.2]
* E2F3 (129645501): transcription factor E2F3 [K06620]
* CDKN1B (129645437): cyclin-dependent kinase inhibitor 1B [K06624]
* CDKN1A (129645971): cyclin-dependent kinase inhibitor 1A [K06625]
* MDM2 (129651287): E3 ubiquitin-protein ligase Mdm2 [K06643; EC 2.3.2.27]
* IKBKB (129642972): inhibitor of nuclear factor kappa-B kinase subunit beta [K07209; EC 2.7.11.10]
* IKBKG (129639558): inhibitor of nuclear factor kappa-B kinase subunit gamma [K07210]
* PTPN11 (129630170): tyrosine-protein phosphatase non-receptor type 11 [K07293; EC 3.1.3.48]
* KRAS (129646279): GTPase KRas [K07827]
* NRAS (129654901): GTPase NRas [K07828]
* GAB2 (129652627): GRB2-associated-binding protein 2 [K08091]
* RUNX1 (129644303): runt-related transcription factor 1 [K08367]
* ARAF (129638604): A-Raf proto-oncogene serine/threonine-protein kinase [K08845; EC 2.7.11.1]
* BCR (129629621): breakpoint cluster region protein [K08878; EC 2.7.11.1]
* E2F2 (129647066): transcription factor E2F2 [K09389]
* DDB2 (129627646): DNA damage-binding protein 2 [K10140]
* 129648975: signal transducer and activator of transcription 5A [K11223]
* 129648976: signal transducer and activator of transcription 5B [K11224]
* TGFB1 (129631697): transforming growth factor beta-1 [K13375]
* TGFB2 (129652852): transforming growth factor beta-2 [K13376]
* TGFB3 (129621827): transforming growth factor beta-3 [K13377]
* BAK1 (129646039): Bcl-2 homologous antagonist/killer [K14021]
* SHC2 (129642198): SHC-transforming protein 2 [K17447]
* SHC3 (129651700): SHC-transforming protein 3 [K17448]
* SHC4 (129621498): SHC-transforming protein 4 [K17449]
* E2F1 (129625855): transcription factor E2F1 [K17454]
* SMAD3 (129620931): mothers against decapentaplegic homolog 3 [K23605]

This pathway is Chronic myeloid leukemia - Bubalus kerabau (carabao).
KEGG pathway bke05220
Class: Human Diseases > Cancer: specific types
